Lipid IV(A) biosynthesis in Bisgaardia hudsonensis

Class: Glycolipid biosynthesis. Proteins placed by automatic annotation (unreviewed entries).

Sub-pathway: lipid IV(A) from (3R)-3-hydroxytetradecanoyl-[acyl-carrier-protein] and UDP-N-acetyl-alpha-D-glucosamine
Step 1 of 6: acyl-[acyl-carrier-protein]--UDP-N-acetylglucosamine O-acyltransferase (EC 2.3.1.129). Genes: lpxA (EV697_101313, A0A4V2SJC6)
  a (3R)-hydroxyacyl-[ACP] + UDP-N-acetyl-alpha-D-glucosamine = a UDP-3-O-[(3R)-3-hydroxyacyl]-N-acetyl-alpha-D-glucosamine + holo-[ACP] [RHEA:67812]
Step 2 of 6: UDP-3-O-acyl-N-acetylglucosamine deacetylase (EC 3.5.1.108). Genes: lpxC (EV697_10363, A0A4R2N072)
  a UDP-3-O-[(3R)-3-hydroxyacyl]-N-acetyl-alpha-D-glucosamine + H2O = a UDP-3-O-[(3R)-3-hydroxyacyl]-alpha-D-glucosamine + acetate [RHEA:67816]
Step 4 of 6: UDP-2,3-diacylglucosamine diphosphatase (EC 3.6.1.54). Genes: lpxH (EV697_103175, A0A4R2N0F6)
  UDP-2-N,3-O-bis[(3R)-3-hydroxytetradecanoyl]-alpha-D-glucosamine + H2O = 2-N,3-O-bis[(3R)-3-hydroxytetradecanoyl]-alpha-D-glucosaminyl 1-phosphate + UMP + 2 H(+) [RHEA:25213]
Step 6 of 6: tetraacyldisaccharide 4'-kinase (EC 2.7.1.130). Genes: lpxK (EV697_10324, A0A4R2N028)
  a lipid A disaccharide + ATP = a lipid IVA + ADP + H(+) [RHEA:67840]
